SCRIB
Organism: Homo sapiens
Evidence: text mining, prediction, high-throughput screens or automatic expansion of pathway diagrams; not curated as such by hand
Identifier: C0HLS1
Protein name: SCRIB overlapping open reading frame protein

Text-mined or predicted regulation:
- EGF (Pro-epidermal growth factor) acts on SCRIB [BEL-Large-Corpus; PMID 17081983]
- RHOA (Transforming protein RhoA) acts on SCRIB [REACH; PMID 26101221]
- Transcription factors without a cited paper, each regulates transcription of SCRIB: CTCF, EGR1, ETS1, FOXA1, FOXP1, TFAP2C, ZNF263 [PAZAR, DoRothEA confidence D]; SIX5 [ARACNe-GTEx, ReMap, DoRothEA confidence C]; SREBF2 [ReMap, DoRothEA confidence D]